A KEGG organism pathway
Organism: Faecalibacterium taiwanense (Prokaryotes > Bacteria > Clostridia > Faecalibacterium)
Projected from a reference pathway through KEGG orthologs, so not all of it need apply to this organism.
Only part of this genome's gene assignments is listed here.

Reaction sequence 1 (genes listed for only part of it)
1. Pyruvate => (S)-2-Acetolactate. (S)-2-Acetolactate + CO2 <=> 2 Pyruvate (R00226, EC 2.2.1.6). Catalysed by acetolactate synthase I/II/III large subunit: ilvB (PXT33_003505); acetolactate synthase I/III small subunit: ilvN (PXT33_003510).
2. (S)-2-Acetolactate <=> 3-Hydroxy-3-methyl-2-oxobutanoic acid (R05071, EC 1.1.1.86). Catalysed by ketol-acid reductoisomerase: ilvC (PXT33_003515).
3. 3-Hydroxy-3-methyl-2-oxobutanoic acid <=> (R)-2,3-Dihydroxy-3-methylbutanoate. (R)-2,3-Dihydroxy-3-methylbutanoate + NADP+ <=> 3-Hydroxy-3-methyl-2-oxobutanoic acid + NADPH + H+ (R04440, EC 1.1.1.86). Catalysed by ketol-acid reductoisomerase: ilvC.
  Alternative to steps 2-3: (S)-2-Acetolactate => (R)-2,3-Dihydroxy-3-methylbutanoate. (R)-2,3-Dihydroxy-3-methylbutanoate + NADP+ <=> (S)-2-Acetolactate + NADPH + H+ (R04439, EC 1.1.1.86). Catalysed by ketol-acid reductoisomerase: ilvC.
4. (R)-2,3-Dihydroxy-3-methylbutanoate => 3-Methyl-2-oxobutanoic acid. (R)-2,3-Dihydroxy-3-methylbutanoate <=> 3-Methyl-2-oxobutanoic acid + H2O (R04441, EC 4.2.1.9). Catalysed by dihydroxy-acid dehydratase: ilvD (PXT33_000165), ilvD (PXT33_003520).
5. 3-Methyl-2-oxobutanoic acid => L-Valine. Reaction R01214.
6. New starting compound: 2-Oxobutanoate => (S)-2-Aceto-2-hydroxybutanoate. Pyruvate + 2-Oxobutanoate <=> (S)-2-Aceto-2-hydroxybutanoate + CO2 (R08648, EC 2.2.1.6). Catalysed by acetolactate synthase I/II/III large subunit: ilvB; acetolactate synthase I/III small subunit: ilvN.
7. (S)-2-Aceto-2-hydroxybutanoate <=> (R)-3-Hydroxy-3-methyl-2-oxopentanoate (R05069, EC 1.1.1.86). Catalysed by ketol-acid reductoisomerase: ilvC.
8. (R)-3-Hydroxy-3-methyl-2-oxopentanoate <=> (R)-2,3-Dihydroxy-3-methylpentanoate. (R)-2,3-Dihydroxy-3-methylpentanoate + NADP+ <=> (R)-3-Hydroxy-3-methyl-2-oxopentanoate + NADPH + H+ (R05068, EC 1.1.1.86). Catalysed by ketol-acid reductoisomerase: ilvC.
9. (R)-2,3-Dihydroxy-3-methylpentanoate => (S)-3-Methyl-2-oxopentanoic acid. (R)-2,3-Dihydroxy-3-methylpentanoate <=> (S)-3-Methyl-2-oxopentanoic acid + H2O (R05070, EC 4.2.1.9). Catalysed by dihydroxy-acid dehydratase: ilvD.
10. (S)-3-Methyl-2-oxopentanoic acid => L-Isoleucine. Reaction R02199.

Reaction sequence 2
1. 3-Methyl-2-oxobutanoic acid + Acetyl-CoA => alpha-Isopropylmalate. alpha-Isopropylmalate + CoA <=> Acetyl-CoA + 3-Methyl-2-oxobutanoic acid + H2O (R01213, EC 2.3.3.13). Catalysed by 2-isopropylmalate synthase: PXT33_003575.
2. alpha-Isopropylmalate <=> (2R,3S)-3-Isopropylmalate. alpha-Isopropylmalate <=> 2-Isopropylmaleate + H2O (R03968, EC 4.2.1.33). Catalysed by 3-isopropylmalate/(R)-2-methylmalate dehydratase large subunit: leuC (PXT33_003570); 3-isopropylmalate/(R)-2-methylmalate dehydratase small subunit: leuD (PXT33_003565). Then: (2R,3S)-3-Isopropylmalate <=> 2-Isopropylmaleate + H2O (R04001, EC 4.2.1.33). Catalysed by 3-isopropylmalate/(R)-2-methylmalate dehydratase large subunit: leuC; 3-isopropylmalate/(R)-2-methylmalate dehydratase small subunit: leuD.
3. (2R,3S)-3-Isopropylmalate => 4-Methyl-2-oxopentanoate. (2R,3S)-3-Isopropylmalate + NAD+ <=> (2S)-2-Isopropyl-3-oxosuccinate + NADH + H+ (R04426, EC 1.1.1.85). Catalysed by 3-isopropylmalate dehydrogenase: leuB (PXT33_003560). Then: 4-Methyl-2-oxopentanoate + CO2 <=> (2S)-2-Isopropyl-3-oxosuccinate (R01652). Non-enzymatic.

Reaction sequence 3 (genes listed for only part of it)
1. Pyruvate => (R)-2-Methylmalate. Reaction R07399.
2. (R)-2-Methylmalate => 2-Methylmaleate. (R)-2-Methylmalate <=> 2-Methylmaleate + H2O (R03896, EC 4.2.1.35). Catalysed by 3-isopropylmalate/(R)-2-methylmalate dehydratase large subunit: leuC; 3-isopropylmalate/(R)-2-methylmalate dehydratase small subunit: leuD.
3. 2-Methylmaleate => D-erythro-3-Methylmalate. 2-Methylmaleate + H2O <=> D-erythro-3-Methylmalate (R03898, EC 4.2.1.35). Catalysed by 3-isopropylmalate/(R)-2-methylmalate dehydratase large subunit: leuC; 3-isopropylmalate/(R)-2-methylmalate dehydratase small subunit: leuD.
4. D-erythro-3-Methylmalate => 2-Oxobutanoate. 2-Oxobutanoate + CO2 + NADH + H+ <=> D-erythro-3-Methylmalate + NAD+ (R00994, EC 1.1.1.85). Catalysed by 3-isopropylmalate dehydrogenase: leuB.

Further reactions
  L-Threonine => 2-Oxobutanoate. L-Threonine <=> 2-Oxobutanoate + Ammonia (R00996, EC 4.3.1.19). Catalysed by threonine dehydratase: ilvA (PXT33_003485).

This pathway is Valine, leucine and isoleucine biosynthesis - Faecalibacterium taiwanense.
KEGG pathway ftk00290
Class: Metabolism > Amino acid metabolism

Modules complete in this genome
  Valine/isoleucine biosynthesis, pyruvate => valine / 2-oxobutanoate => isoleucine (M00019)
  Isoleucine biosynthesis, threonine => 2-oxobutanoate => isoleucine (M00570)
  Leucine biosynthesis, 2-oxoisovalerate => 2-oxoisocaproate (M00432)
